GMP biosynthesis in Anas platyrhynchos platyrhynchos

Class: Purine metabolism. Proteins placed by automatic annotation (unreviewed entries).

Other members. Genes: GMPS (U3IV13)
